Target: Dnase2b
Organism: Mus musculus (translated from human by orthology)
Identifier: Q9QY48
Protein name: Deoxyribonuclease-2-beta

Regulation collected from pathway and interaction resources:
1. Hsf4 (Heat shock factor protein 4) induces transcription of Dnase2b [ExTRI, NTNU.Curated, SIGNOR, TRRUST, DoRothEA confidence D; PMID 23507146]